Menaquinone biosynthesis in Pseudomonas aeruginosa PAO1

Genome GCF_000006765.1 (Gammaproteobacteria); 6 of 12 orthologous groups present.

- MenF, Isochorismate synthase (COG1169; EC 5.4.4.2): PA4231 (NP_252921.1, 476 aa)
- MenH, 2-succinyl-6-hydroxy-2,4-cyclohexadiene-1-carboxylate synthase (COG0596; EC 4.2.99.20): PA0231 (NP_248922.1, 263 aa), PA0480 (NP_249171.1, 265 aa), PA0502 (NP_249193.1, 240 aa), PA0730 (NP_249421.1, 300 aa), PA0829 (NP_249520.1, 313 aa), PA1211 (NP_249902.1, 211 aa), PA1621 (NP_250312.1, 270 aa), PA1622 (NP_250313.1, 286 aa), PA2086 (NP_250776.1, 300 aa), PA2717 (NP_251407.1, 276 aa), PA2745 (NP_251435.1, 287 aa), PA2764 (NP_251454.1, 231 aa), PA2934 (NP_251624.1, 319 aa), PA2949 (NP_251639.1, 315 aa), PA3053 (NP_251743.1, 335 aa), PA3226 (NP_251916.1, 275 aa), PA3324 (NP_252014.1, 592 aa), PA3429 (NP_252119.1, 298 aa), PA3479 (NP_252169.1, 295 aa), PA3509 (NP_252199.1, 289 aa), PA3586 (NP_252276.1, 328 aa), PA3994 (NP_252683.1, 296 aa), PA4008 (NP_252697.1, 407 aa), PA4152 (NP_252841.1, 370 aa), PA5057 (NP_253744.1, 285 aa), PA5080 (NP_253767.1, 323 aa), PA5513 (NP_254200.1, 292 aa)
- MenE/FadK, O-succinylbenzoic acid-CoA ligase (COG0318; EC 6.2.1.26): PA1215 (NP_249906.1, 428 aa), PA2424 (NP_251114.1, 4342 aa), PA2557 (NP_251247.1, 564 aa), PA2893 (NP_251583.1, 608 aa), PA3299 (NP_251989.1, 562 aa), PA3300 (NP_251990.1, 562 aa), PA3860 (NP_252549.1, 632 aa), PA3924 (NP_252613.1, 560 aa), PA4198 (NP_252887.1, 540 aa)
- FadM, 1,4-dihydroxy-2-naphthoyl-CoA hydrolase (COG0824; EC 3.1.2.28): PA0968 (NP_249659.1, 148 aa), PA0988 (NP_249679.1, 134 aa), PA2801 (NP_251491.1, 134 aa), PA3130 (NP_251820.1, 145 aa), PA5185 (NP_253872.1, 147 aa), PA5329 (NP_254016.1, 154 aa), PA5385 (NP_254072.1, 159 aa)
- Add, 6-amino-6-deoxyfutalosine deaminase (COG1816; EC 3.5.4.40): PA0148 (NP_248838.1, 316 aa)
- MtnN, Futalosine hydrolase (COG0775; EC 3.2.2.26): PA3970 (NP_252659.1, 499 aa)
Not found in this genome: MenD (COG1165), MenC (COG1441), MenB (COG0447), MenA (COG1575), MqnA (COG1427), MqnD (COG2107)
